One subsystem of pAo_NRRL_5589 (panAsp-GEM), a genome-scale metabolic model of Aspergillus oryzae: 1 reaction.

Boundary reactions, cytoplasm, leaves the system: biomass.

Subsystem: Growth